N-acetylmuramate degradation in Paenibacillus stellifer

Class: Amino-sugar metabolism. Proteins placed by automatic annotation (unreviewed entries).

Member: N-acetylmuramic acid 6-phosphate etherase (EC 4.2.1.126). Genes: murQ (PSTEL_06755, A0A089LMT2)
  N-acetyl-D-muramate 6-phosphate + H2O = N-acetyl-D-glucosamine 6-phosphate + (R)-lactate [RHEA:26410]
